Organism: Aethionema arabicum
Source: PlantRegMap
Method: promoter scan with the factor's binding motif, no further support

Genes with the motif in their promoter (301):
AA116G00011, AA104G00007, AA44G00308, AA53G01231, AA182G00001, AA61G00137, AA186G00004, AA54G00099, AA44G00137, AA3G00130, AA55G00012, AA21G00178, AA43G00102, AA68G00032, AA39G00319, AA11G00021, AA26G00541, AA6G00257, AA26G00540, AA19G00332, AA53G01264, AA19G00059, AA18G00039, AA53G01210, AA32G00997,
AA44G00053, AA488G00001, AA53G00056, AA54G00267, AA163G00001, AA131G00046, AA33G00057, AA3G00161, AA26G00637, AA53G01235, AA53G00341, AA9G00184, AA296G00004, AA46G00057, AA53G01215, AA102G00275, AA61G00654, AA8G00238, AA102G00028, AA655G00003, AA3G00268, AA53G00654, AA31G00218, AA26G00367, AA61G00138,
AA12G00216, AA15G00258, AA1469G00002, AA87G00114, AA29G00071, AA12G00144, AA52G00007, AA5G00285, AA39G00446, AA40G00446, AA25G00116, AA40G00330, AA40G00582, AA12G00078, AA246G00003, AA31G00048, AA10G00453, AA57G00265, AA137G00001, AA7G00135, AA123G00120, AA88G00014, AA39G00089, AA370G00002, AA303G00007,
AA57G00046, AA46G00036, AA105G00024, AA341G00001, AA40G00094, AA95G00009, AA57G00210, AA32G00725, AA58G00014, AA93G00094, AA93G00224, AA31G00005, AA33G00286, AA31G00454, AA4G00172, AA53G01172, AA15G00039, AA28G00036, AA45G00008, AA5G00284, AA12G00224, AA19G00227, AA40G00211, AA53G01236, AA52G00023,
AA23G00099, AA32G01120, AA53G01302, AA26G00709, AA4G00153, AA452G00006, AA53G00034, AA44G00665, AA40G00086, AA16G00069, AA44G00532, AA32G00746, AA93G00005, AA40G00377, AA19G00057, AA69G00019, AA39G00751, AA2G00091, AA2G00186, AA58G00013, AA16G00135, AA89G00049, AA57G00166, AA39G00330, AA32G00529,
AA168G00009, AA16G00032, AA17G00144, AA10G00401, AA50G00014, AA1G00130, AA4G00268, AA8G00096, AA245G00007, AA132G00006, AA688G00001, AA87G00127, AA35G00056, AA19G00029, AA18G00038, AA2G00159, AA32G01151, AA54G00044, AA62G00068, AA78G00039, AA375G00006, AA21G00364, AA231G00005, AA24G00045, AA7G00092,
AA50G00045, AA11G00011, AA1G00016, AA29G00013, AA46G00022, AA41G00040, AA13G00036, AA21G00470, AA328G00001, AA21G00327, AA198G00021, AA31G00489, AA10G00094, AA39G00094, AA61G00355, AA131G00021, AA3G00201, AA15G00114, AA8G00034, AA53G01232, AA19G00331, AA162G00004, AA6G00314, AA57G00221, AA32G00382,
AA10G00165, AA109G00001, AA55G00037, AA154G00015, AA76G00021, AA5G00079, AA53G00292, AA48G00024, AA61G00340, AA10G00292, AA31G00055, AA16G00023, AA72G00022, AA21G00182, AA98G00020, AA53G00206, AA7G00075, AA2583G00001, AA21G00043, AA198G00020, AA13G00018, AA44G00169, AA39G00414, AA32G01077, AA56G00073,
AA324G00005, AA40G00621, AA40G00440, AA68G00023, AA53G00001, AA3G00269, AA44G00668, AA53G01067, AA19G00016, AA30G00299, AA54G00094, AA46G00045, AA65G00218, AA57G00064, AA119G00001, AA8G00254, AA75G00002, AA2G00124, AA121G00007, AA37G00175, AA52G00035, AA44G00520, AA1745G00001, AA53G01385, AA102G00118,
AA29G00156, AA549G00004, AA26G00050, AA58G00019, AA53G01065, AA21G00102, AA37G00195, AA31G00610, AA4G00074, AA32G00291, AA6G00210, AA31G00828, AA53G00613, AA21G00232, AA168G00008, AA57G00484, AA93G00129, AA53G01214, AA124G00019, AA32G00467, AA57G00243, AA103G00013, AA281G00002, AA39G00246, AA32G01080,
AA15G00202, AA32G01079, AA32G00319, AA4G00274, AA366G00002, AA21G00089, AA93G00148, AA53G01407, AA144G00002, AA32G00290, AA57G00049, AA124G00022, AA32G01223, AA10G00423, AA60G00254, AA53G00651, AA21G00456, AA89G00047, AA102G00091, AA30G00341, AA1987G00001, AA75G00003, AA124G00002, AA61G00130, AA2G00232,
AA60G00175, AA25G00104, AA21G00216, AA13G00056, AA57G00244, AA53G01064, AA60G00174, AA21G00183, AA87G00044, AA65G00100, AA18G00096, AA105G00030, AA255G00008, AA33G00035, AA53G01265, AA145G00012, AA140G00013, AA625G00002, AA131G00074, AA30G00212, AA25G00006, AA53G01136, AA32G00974, AA280G00004, AA134G00020,
AA13G00099

Regulon: AA19G00468 targets
